A KEGG organism pathway
Organism: Leptotrichia wadei (Prokaryotes > Bacteria > Fusobacteriota > Leptotrichia)
Genes are placed on KEGG's reference pathway by orthology. The organism may not use every step.
Only part of this genome's gene assignments is listed here.

Reactions
* UDP-N-acetyl-alpha-D-glucosamine => UDP-N-acetyl-3-(1-carboxyvinyl)-D-glucosamine. Phosphoenolpyruvate + UDP-N-acetyl-alpha-D-glucosamine <=> UDP-N-acetyl-3-(1-carboxyvinyl)-D-glucosamine + Orthophosphate (R00660, EC 2.5.1.7). Catalysed by UDP-N-acetylglucosamine 1-carboxyvinyltransferase: JCM16777_0541.
* UDP-N-acetyl-3-(1-carboxyvinyl)-D-glucosamine => UDP-N-acetylmuramate. UDP-N-acetylmuramate + NAD+ <=> UDP-N-acetyl-3-(1-carboxyvinyl)-D-glucosamine + NADH + H+ (R03191, EC 1.3.1.98). Catalysed by UDP-N-acetylmuramate dehydrogenase: JCM16777_2103.
* UDP-N-acetylmuramate => UDP-N-acetylmuramoyl-L-alanine. ATP + UDP-N-acetylmuramate + L-Alanine <=> ADP + Orthophosphate + UDP-N-acetylmuramoyl-L-alanine (R03193, EC 6.3.2.8). Catalysed by UDP-N-acetylmuramate--alanine ligase: JCM16777_2104.
* UDP-N-acetylmuramoyl-L-alanine => UDP-N-acetylmuramoyl-L-alanyl-D-glutamate. ATP + UDP-N-acetylmuramoyl-L-alanine + D-Glutamate <=> ADP + Orthophosphate + UDP-N-acetylmuramoyl-L-alanyl-D-glutamate (R02783, EC 6.3.2.9). Catalysed by UDP-N-acetylmuramoylalanine--D-glutamate ligase: JCM16777_2107.
* UDP-N-acetylmuramoyl-L-alanyl-gamma-D-glutamyl-L-lysine + D-Alanyl-D-alanine => UDPMurNAc(oyl-L-Ala-D-gamma-Glu-L-Lys-D-Ala-D-Ala). ATP + UDP-N-acetylmuramoyl-L-alanyl-gamma-D-glutamyl-L-lysine + D-Alanyl-D-alanine <=> ADP + Orthophosphate + UDPMurNAc(oyl-L-Ala-D-gamma-Glu-L-Lys-D-Ala-D-Ala) (R04573, EC 6.3.2.10). Catalysed by UDP-N-acetylmuramoyl-tripeptide--D-alanyl-D-alanine ligase: JCM16777_2109.
* UDPMurNAc(oyl-L-Ala-D-gamma-Glu-L-Lys-D-Ala-D-Ala) + di-trans,poly-cis-Undecaprenyl phosphate => MurAc(oyl-L-Ala-D-gamma-Glu-L-Lys-D-Ala-D-Ala)-diphospho-undecaprenol. UDPMurNAc(oyl-L-Ala-D-gamma-Glu-L-Lys-D-Ala-D-Ala) + di-trans,poly-cis-Undecaprenyl phosphate <=> UMP + MurAc(oyl-L-Ala-D-gamma-Glu-L-Lys-D-Ala-D-Ala)-diphospho-undecaprenol (R05629, EC 2.7.8.13). Catalysed by phospho-N-acetylmuramoyl-pentapeptide-transferase: JCM16777_2108.
* MurAc(oyl-L-Ala-D-gamma-Glu-L-Lys-D-Ala-D-Ala)-diphospho-undecaprenol => Undecaprenyl-diphospho-N-acetylmuramoyl-(N-acetylglucosamine)-L-alanyl-gamma-D-glutamyl-L-lysyl-D-alanyl-D-alanine. MurAc(oyl-L-Ala-D-gamma-Glu-L-Lys-D-Ala-D-Ala)-diphospho-undecaprenol + UDP-N-acetyl-alpha-D-glucosamine <=> Undecaprenyl-diphospho-N-acetylmuramoyl-(N-acetylglucosamine)-L-alanyl-gamma-D-glutamyl-L-lysyl-D-alanyl-D-alanine + UDP (R05662, EC 2.4.1.227). Catalysed by UDP-N-acetylglucosamine--N-acetylmuramyl-(pentapeptide) pyrophosphoryl-undecaprenol N-acetylglucosamine transferase: JCM16777_2105.
* UDP-N-acetylmuramoyl-L-alanyl-D-glutamate => UDP-N-acetylmuramoyl-L-alanyl-gamma-D-glutamyl-meso-2,6-diaminopimelate. ATP + UDP-N-acetylmuramoyl-L-alanyl-D-glutamate + meso-2,6-Diaminoheptanedioate <=> ADP + Orthophosphate + UDP-N-acetylmuramoyl-L-alanyl-gamma-D-glutamyl-meso-2,6-diaminopimelate (R02788, EC 6.3.2.13). Catalysed by UDP-N-acetylmuramoyl-L-alanyl-D-glutamate--2,6-diaminopimelate ligase: murE (JCM16777_2010).
* UDP-N-acetylmuramoyl-L-alanyl-gamma-D-glutamyl-meso-2,6-diaminopimelate + D-Alanyl-D-alanine => UDP-N-acetylmuramoyl-L-alanyl-D-glutamyl-6-carboxy-L-lysyl-D-alanyl-D-alanine. ATP + UDP-N-acetylmuramoyl-L-alanyl-gamma-D-glutamyl-meso-2,6-diaminopimelate + D-Alanyl-D-alanine <=> ADP + Orthophosphate + UDP-N-acetylmuramoyl-L-alanyl-D-glutamyl-6-carboxy-L-lysyl-D-alanyl-D-alanine (R04617, EC 6.3.2.10). Catalysed by UDP-N-acetylmuramoyl-tripeptide--D-alanyl-D-alanine ligase: JCM16777_2109.
* UDP-N-acetylmuramoyl-L-alanyl-D-glutamyl-6-carboxy-L-lysyl-D-alanyl-D-alanine + di-trans,poly-cis-Undecaprenyl phosphate => Undecaprenyl-diphospho-N-acetylmuramoyl-L-alanyl-D-glutamyl-meso-2,6-diaminopimeloyl-D-alanyl-D-alanine. UDP-N-acetylmuramoyl-L-alanyl-D-glutamyl-6-carboxy-L-lysyl-D-alanyl-D-alanine + di-trans,poly-cis-Undecaprenyl phosphate <=> UMP + Undecaprenyl-diphospho-N-acetylmuramoyl-L-alanyl-D-glutamyl-meso-2,6-diaminopimeloyl-D-alanyl-D-alanine (R05630, EC 2.7.8.13). Catalysed by phospho-N-acetylmuramoyl-pentapeptide-transferase: JCM16777_2108.
* Undecaprenyl-diphospho-N-acetylmuramoyl-L-alanyl-D-glutamyl-meso-2,6-diaminopimeloyl-D-alanyl-D-alanine => Undecaprenyl-diphospho-N-acetylmuramoyl-(N-acetylglucosamine)-L-alanyl-D-glutamyl-meso-2,6-diaminopimeloyl-D-alanyl-D-alanine. Undecaprenyl-diphospho-N-acetylmuramoyl-L-alanyl-D-glutamyl-meso-2,6-diaminopimeloyl-D-alanyl-D-alanine + UDP-N-acetyl-alpha-D-glucosamine <=> Undecaprenyl-diphospho-N-acetylmuramoyl-(N-acetylglucosamine)-L-alanyl-D-glutamyl-meso-2,6-diaminopimeloyl-D-alanyl-D-alanine + UDP (R05032, EC 2.4.1.227). Catalysed by UDP-N-acetylglucosamine--N-acetylmuramyl-(pentapeptide) pyrophosphoryl-undecaprenol N-acetylglucosamine transferase: JCM16777_2105.
* UDP-N-acetyl-3-(1-carboxyvinyl)-D-glucosamine => UDP-N-acetylmuramate. UDP-N-acetylmuramate + NADP+ <=> UDP-N-acetyl-3-(1-carboxyvinyl)-D-glucosamine + NADPH + H+ (R03192, EC 1.3.1.98). Catalysed by UDP-N-acetylmuramate dehydrogenase: JCM16777_2103.
* D-Alanine <=> D-Alanyl-D-alanine. ATP + 2 D-Alanine <=> ADP + Orthophosphate + D-Alanyl-D-alanine (R01150, EC 6.3.2.4). Catalysed by D-alanine-D-alanine ligase: ddl (JCM16777_0243).
* trans,trans-Farnesyl diphosphate => di-trans,poly-cis-Undecaprenyl diphosphate. trans,trans-Farnesyl diphosphate + 8 Isopentenyl diphosphate <=> di-trans,poly-cis-Undecaprenyl diphosphate + 8 Diphosphate (R06447, EC 2.5.1.31). Catalysed by undecaprenyl diphosphate synthase: JCM16777_1884.
* di-trans,poly-cis-Undecaprenyl diphosphate => di-trans,poly-cis-Undecaprenyl phosphate. di-trans,poly-cis-Undecaprenyl diphosphate + H2O <=> di-trans,poly-cis-Undecaprenyl phosphate + Orthophosphate (R05627, EC 3.6.1.27). Catalysed by undecaprenyl-diphosphatase: JCM16777_0274.

Other genes on the map
* JCM16777_2106: cell cycle protein [K03588; EC 2.4.99.28]
* JCM16777_0864: penicillin-binding protein [K05366; EC 2.4.99.28, 3.4.16.4]
* pbp2 (JCM16777_0190): penicillin-binding protein 2 [K05515; EC 3.4.16.4]
* mrdB (JCM16777_1667): peptidoglycan glycosyltransferase MrdB [K05837; EC 2.4.99.28]
* JCM16777_0411: serine-type D-Ala-D-Ala carboxypeptidase [K07258; EC 3.4.16.4]
* JCM16777_1556: serine-type D-Ala-D-Ala carboxypeptidase [K07258; EC 3.4.16.4]

Name of this pathway: Peptidoglycan biosynthesis - Leptotrichia wadei
KEGG pathway lwd00550
Class: Metabolism > Glycan biosynthesis and metabolism
